AGORA2 Bacillus cereus subsp cytotoxis NVH 391 98: Peptide metabolism
Organism: Bacillus cereus subsp cytotoxis NVH 391 98
19 reactions and 5 genes.

- alpha-Amino acid + H2O + NAD+ <=> 2-Oxocarboxylate + NADH + Ammonium in the cytosol. alpha-amino acid:NAD+ oxidoreductase (deaminating), encoded by BCER98_RS14450 [WP_012095319.1] or BCER98_RS14450.
- L-alanyl-L-aspartate + H2O <=> L-alanine + L-aspartate in the cytosol. Hydrolysis of L-alanyl-L-aspartate (EC 3.4.11.23), encoded by (map [BCER98_RS00770] or map [BCER98_RS19525]) or BCER98_RS17870 or pepQ [BCER98_RS14610] or BCER98_RS09315.
- L-alanyl-L-glutamine + H2O <=> L-alanine + L-glutamine in the cytosol. Hydrolysis of L-alanyl-L-glutamine (EC 3.4.11.23), encoded by (map [BCER98_RS00770] or map [BCER98_RS19525]) or BCER98_RS17870 or pepQ [BCER98_RS14610] or BCER98_RS09315.
- L-alanyl-L-glutamate + H2O <=> L-alanine + L-glutamate in the cytosol. Hydrolysis of L-alanyl-L-glutamate (EC 3.4.11.23), encoded by (map [BCER98_RS19525] or map [BCER98_RS00770]) or BCER98_RS17870 or pepQ [BCER98_RS14610] or BCER98_RS09315.
- L-alanylglycine + H2O <=> L-alanine + Glycine in the cytosol. Hydrolysis of L-alanylglycine (EC 3.4.11.23), encoded by (map [BCER98_RS19525] or map [BCER98_RS00770]) or BCER98_RS17870 or pepQ [BCER98_RS14610] or BCER98_RS09315.
- L-alanyl-L-histidine + H2O <=> L-alanine + L-histidine in the cytosol. Hydrolysis of L-alanyl-L-histidine (EC 3.4.11.23), encoded by (map [BCER98_RS19525] or map [BCER98_RS00770]) or BCER98_RS17870 or pepQ [BCER98_RS14610] or BCER98_RS09315.
- L-alanyl-L-leucine + H2O <=> L-alanine + L-leucine in the cytosol. Hydrolysis of L-alanyl-L-leucine (EC 3.4.11.23), encoded by (map [BCER98_RS19525] or map [BCER98_RS00770]) or BCER98_RS17870 or pepQ [BCER98_RS14610] or BCER98_RS09315.
- L-alanyl-L-threonine + H2O <=> L-alanine + L-threonine in the cytosol. Hydrolysis of L-alanyl-L-threonine (EC 3.4.11.23), encoded by (map [BCER98_RS00770] or map [BCER98_RS19525]) or BCER98_RS17870 or pepQ [BCER98_RS14610] or BCER98_RS09315.
- H2O + L-methionyl-L-alanine <=> L-alanine + L-methionine in the cytosol. Hydrolysis of L-methionyl-L-alanine (EC 3.4.11.23), encoded by (map [BCER98_RS00770] or map [BCER98_RS19525]) or BCER98_RS17870 or pepQ [BCER98_RS14610] or BCER98_RS09315.
- Glycyl-L-methionine + H2O <=> Glycine + L-methionine in the cytosol. Hydrolysis of Glycyl-L-methionine (EC 3.4.11.23), encoded by (map [BCER98_RS00770] or map [BCER98_RS19525]) or BCER98_RS17870 or pepQ [BCER98_RS14610] or BCER98_RS09315.
- Glycyl-L-asparagine + H2O <=> L-asparagine + Glycine in the cytosol. Hydrolysis of Glycyl-L-asparagine (EC 3.4.11.23), encoded by (map [BCER98_RS19525] or map [BCER98_RS00770]) or BCER98_RS17870 or pepQ [BCER98_RS14610] or BCER98_RS09315.
- Glycyl-L-aspartate + H2O <=> L-aspartate + Glycine in the cytosol. Hydrolysis of Glycyl-L-aspartate (EC 3.4.11.23), encoded by (map [BCER98_RS00770] or map [BCER98_RS19525]) or BCER98_RS17870 or pepQ [BCER98_RS14610] or BCER98_RS09315.
- Glycyl-L-glutamine + H2O <=> L-glutamine + Glycine in the cytosol. Hydrolysis of Glycyl-L-glutamine (EC 3.4.11.23), encoded by (map [BCER98_RS19525] or map [BCER98_RS00770]) or BCER98_RS17870 or pepQ [BCER98_RS14610] or BCER98_RS09315.
- Glycyl-L-glutamate + H2O <=> L-glutamate + Glycine in the cytosol. Hydrolysis of Glycyl-L-glutamate (EC 3.4.11.23), encoded by (map [BCER98_RS00770] or map [BCER98_RS19525]) or BCER98_RS17870 or pepQ [BCER98_RS14610] or BCER98_RS09315.
- Glycylleucine + H2O <=> Glycine + L-leucine in the cytosol. Hydrolysis of Glycylleucine (EC 3.4.11.2), encoded by (map [BCER98_RS19525] or map [BCER98_RS00770]) or BCER98_RS17870 or pepQ [BCER98_RS14610] or BCER98_RS09315.
- Glycylphenylalanine + H2O <=> Glycine + L-phenylalanine in the cytosol. Hydrolysis of Glycylphenylalanine (EC 3.4.11.2), encoded by (map [BCER98_RS00770] or map [BCER98_RS19525]) or BCER98_RS17870 or pepQ [BCER98_RS14610] or BCER98_RS09315.
- Glycylproline + H2O <=> Glycine + L-proline in the cytosol. Hydrolysis of Prolylglycine (EC 3.4.13.18), encoded by (map [BCER98_RS19525] or map [BCER98_RS00770]) or BCER98_RS17870 or pepQ [BCER98_RS14610] or BCER98_RS09315.
- Glycyl-L-tyrosine + H2O <=> Glycine + L-tyrosine in the cytosol. Hydrolysis of Glycyl-L-tyrosine (EC 3.4.11.23), encoded by (map [BCER98_RS00770] or map [BCER98_RS19525]) or BCER98_RS17870 or pepQ [BCER98_RS14610] or BCER98_RS09315.
- Gly-Cys + H2O => L-cysteine + Glycine in the cytosol. Gly-Cys aminopeptidase, encoded by (map [BCER98_RS00770] or map [BCER98_RS19525]) or BCER98_RS17870 or pepQ [BCER98_RS14610] or BCER98_RS09315.

Genes: BCER98_RS14450, map, BCER98_RS17870, pepQ, BCER98_RS09315